Organism: Solanum lycopersicum
Source: MapMan bin assignment (MapMan store resource 539)

Genes assigned to this bin (1):
- LOC101261290 (ribosomal protein S25)

MapMan bin: Protein biosynthesis > ribosome biogenesis > small ribosomal subunit (SSU) > SSU proteome > component eS25
Identifier: 17.1.3.1.27
Parent bin: Protein biosynthesis > ribosome biogenesis > small ribosomal subunit (SSU) > SSU proteome
